Chronic myeloid leukemia - Rhinolophus hipposideros (lesser horseshoe bat)
KEGG pathway rhii05220
Organism: Rhinolophus hipposideros (lesser horseshoe bat) (Eukaryotes > Animals > Mammals > Chiroptera)
Genes are placed on KEGG's reference pathway by orthology. The organism may not use every step.
Only part of this genome's gene assignments is listed here.
Class: Human Diseases > Cancer: specific types

Chronic myeloid leukemia (CML) is a clonal myeloproliferative disorder of a pluripotent stem cell. The natural history of CML has a triphasic clinical course comprising of an initial chronic phase (CP), which is characterized by expansion of functionally normal myeloid cells, followed by an accelerated phase (AP) and finally a more aggressive blast phase (BP), with loss of terminal differentiation capacity. On the cellular level, CML is associated with a specific chromosome abnormality, the t(9; 22) reciprocal translocation that forms the Philadelphia (Ph) chromosome. The Ph chromosome is the result of a molecular rearrangement between the c-ABL proto-oncogene on chromosome 9 and the BCR (breakpoint cluster region) gene on chromosome 22. The BCR/ABL fusion gene encodes p210 BCR/ABL, an oncoprotein, which, unlike the normal p145 c-Abl, has constitutive tyrosine kinase activity and is predominantly localized in the cytoplasm. While fusion of c-ABL and BCR is believed to be the primary cause of the chronic phase of CML, progression to blast crisis requires other molecular changes. Common secondary abnormalities include mutations in TP53, RB, and p16/INK4A, or overexpression of genes such as EVI1. Additional chromosome translocations are also observed,such as t(3;21)(q26;q22), which generates AML1-EVI1.

Interactions and regulation (reference wiring, genes placed by orthology)
ABL1 activates GRB2 and STAT5B/LOC308488956.
ABL1 activates CRK/CRKL/LOC308505122 and SHC1 group (SHC1, SHC2, SHC3, SHC4) by phosphorylation.
ABL1 acts indirectly on MYC.
CRK/CRKL/LOC308505122 activates PIK3CA group (PIK3CA, PIK3CD, PIK3CB, PIK3R1, PIK3R2, LOC308500685).
PIK3CA group is linked to AKT2/AKT3/AKT1 via Phosphatidylinositol-3,4,5-trisphosphate.
AKT2/AKT3/AKT1 activates CHUK/IKBKB/IKBKG and MDM2/LOC308487148 by phosphorylation.
AKT2/AKT3/AKT1 inhibits BAD and CDKN1B by phosphorylation.
BAD inhibits BCL2L1.
CHUK/IKBKB/IKBKG phosphorylates NFKBIA.
MDM2/LOC308487148 inhibits TP53.
GRB2 activates GAB2 and SOS2/SOS1.
GAB2 activates PIK3CA group and PTPN11/LOC308501149.
SOS2/SOS1 activates NRAS.
NRAS activates RAF1/ARAF.
RAF1/ARAF activates MAP2K2 by phosphorylation.
MAP2K2 activates MAPK1/MAPK3 by phosphorylation.
STAT5B/LOC308488956 induces expression of BCL2L1.
NFKB1/RELA dissociates from NFKBIA.
The complex of CDK4/CDK6 + CCND1 phosphorylates RB1.
TP53 has lost its interaction with GADD45G/GADD45B, BAX and BAK1.
E2F2 dissociates from RB1.
RUNX1 activates the complex of HDAC2/HDAC1/LOC308492267 + CTBP1/CTBP2.

Genes
PIK3CA (308489018): phosphatidylinositol-4,5-bisphosphate 3-kinase catalytic subunit alpha/beta/delta [K00922; EC 2.7.1.153]
PIK3CD (308501275): phosphatidylinositol-4,5-bisphosphate 3-kinase catalytic subunit alpha/beta/delta [K00922; EC 2.7.1.153]
PIK3CB (308507213): phosphatidylinositol-4,5-bisphosphate 3-kinase catalytic subunit alpha/beta/delta [K00922; EC 2.7.1.153]
CDK4 (308502524): cyclin-dependent kinase 4 [K02089; EC 2.7.11.22]
CDK6 (308510648): cyclin-dependent kinase 6 [K02091; EC 2.7.11.22]
BAD (308504277): Bcl-2-antagonist of cell death [K02158]
BAX (308489750): apoptosis regulator BAX [K02159]
NFKB1 (308496654): nuclear factor NF-kappa-B p105 subunit [K02580]
PIK3R1 (308499960): phosphoinositide-3-kinase regulatory subunit alpha/beta/delta [K02649]
LOC308500685 (308500685): phosphoinositide-3-kinase regulatory subunit alpha/beta/delta [K02649]
PIK3R2 (308509166): phosphoinositide-3-kinase regulatory subunit alpha/beta/delta [K02649]
SOS2 (308498430): son of sevenless [K03099]
SOS1 (308505887): son of sevenless [K03099]
GRB2 (308489056): growth factor receptor-bound protein 2 [K04364]
RAF1 (308507257): RAF proto-oncogene serine/threonine-protein kinase [K04366; EC 2.7.11.1]
MAP2K2 (308508648): mitogen-activated protein kinase kinase 2 [K04369; EC 2.7.12.2]
MAPK1 (308492400): mitogen-activated protein kinase 1/3 [K04371; EC 2.7.11.24]
MAPK3 (308493891): mitogen-activated protein kinase 1/3 [K04371; EC 2.7.11.24]
MYC (308506816): Myc proto-oncogene protein [K04377]
GADD45G (308505173): growth arrest and DNA-damage-inducible protein [K04402]
GADD45B (308509213): growth arrest and DNA-damage-inducible protein [K04402]
CRK (308488887): C-crk adapter molecule crk [K04438]
CRKL (308492129): C-crk adapter molecule crk [K04438]
LOC308505122 (308505122): C-crk adapter molecule crk [K04438]
TP53 (308489091): tumor protein p53 [K04451]
AKT2 (308490466): RAC serine/threonine-protein kinase [K04456; EC 2.7.11.1]
AKT3 (308493304): RAC serine/threonine-protein kinase [K04456; EC 2.7.11.1]
AKT1 (308497689): RAC serine/threonine-protein kinase [K04456; EC 2.7.11.1]
CHUK (308507894): inhibitor of nuclear factor kappa-B kinase subunit alpha [K04467; EC 2.7.11.10]
CTBP1 (308502626): C-terminal binding protein [K04496; EC 1.1.1.428]
CTBP2 (308507878): C-terminal binding protein [K04496; EC 1.1.1.428]
CCND1 (308504223): G1/S-specific cyclin-D1 [K04503]
BCL2L1 (308490939): Bcl-2-like 1 (apoptosis regulator Bcl-X) [K04570]
NFKBIA (308497343): NF-kappa-B inhibitor alpha [K04734]
RELA (308504232): transcription factor p65 [K04735]
LOC308492267 (308492267): histone deacetylase 1/2 [K06067; EC 3.5.1.98]
HDAC2 (308495837): histone deacetylase 1/2 [K06067; EC 3.5.1.98]
HDAC1 (308500836): histone deacetylase 1/2 [K06067; EC 3.5.1.98]
SHC1 (308487384): SHC-transforming protein 1 [K06279]
RB1 (308496980): retinoblastoma-associated protein [K06618]
ABL1 (308504874): abelson tyrosine-protein kinase 1 [K06619; EC 2.7.10.2]
CDKN1B (308502540): cyclin-dependent kinase inhibitor 1B [K06624]
LOC308487148 (308487148): E3 ubiquitin-protein ligase Mdm2 [K06643; EC 2.3.2.27]
MDM2 (308502521): E3 ubiquitin-protein ligase Mdm2 [K06643; EC 2.3.2.27]
IKBKB (308497013): inhibitor of nuclear factor kappa-B kinase subunit beta [K07209; EC 2.7.11.10]
IKBKG (308495469): inhibitor of nuclear factor kappa-B kinase subunit gamma [K07210]
PTPN11 (308492214): tyrosine-protein phosphatase non-receptor type 11 [K07293; EC 3.1.3.48]
LOC308501149 (308501149): tyrosine-protein phosphatase non-receptor type 11 [K07293; EC 3.1.3.48]
NRAS (308487838): GTPase NRas [K07828]
GAB2 (308504068): GRB2-associated-binding protein 2 [K08091]
RUNX1 (308488775): runt-related transcription factor 1 [K08367]
ARAF (308494660): A-Raf proto-oncogene serine/threonine-protein kinase [K08845; EC 2.7.11.1]
E2F2 (308500736): transcription factor E2F2 [K09389]
LOC308488956 (308488956): signal transducer and activator of transcription 5A [K11223]
STAT5B (308488072): signal transducer and activator of transcription 5B [K11224]
TGFB1 (308490146): transforming growth factor beta-1 [K13375]
TGFB2 (308493298): transforming growth factor beta-2 [K13376]
TGFB3 (308497375): transforming growth factor beta-3 [K13377]
BAK1 (308496178): Bcl-2 homologous antagonist/killer [K14021]
SHC2 (308508913): SHC-transforming protein 2 [K17447]
SHC3 (308505358): SHC-transforming protein 3 [K17448]
SHC4 (308498284): SHC-transforming protein 4 [K17449]
SMAD3 (308497140): mothers against decapentaplegic homolog 3 [K23605]
